Bile acid recycling in Haemonchus contortus
Subsystem of Haecon_GEMv08 (haecon-GEM), a genome-scale metabolic model of Haemonchus contortus. It holds 32 reactions and 11 genes.

1. MAR01847
   H2O + sulfoglycolithocholate => glycolithocholate + H+ + sulfate  (cytosol)
   Genes: V3C99_011419 or V3C99_014604 or V3C99_014609
   Evidence: PMID 1606923, 10049998

2. MAR01896
   ATP [cytosol] + bilirubin-bisglucuronoside [cytosol] + H2O [cytosol] => ADP [cytosol] + bilirubin-bisglucuronoside [extracellular] + H+ [cytosol] + Pi [cytosol]
   Genes: V3C99_017265
   Evidence: PMID 16983557, 16847695

3. MAR01882
   cholate [extracellular] + HCO3- [cytosol] + S-glutathionyl-ethacrynic acid [cytosol] <=> cholate [cytosol] + HCO3- [extracellular] + S-glutathionyl-ethacrynic acid [extracellular]
   Genes: V3C99_014582
   Evidence: PMID 11076394, 11076396, 14579113

4. MAR01881
   cholate [extracellular] + HCO3- [cytosol] + S-glutathionyl-2-4-dinitrobenzene [cytosol] <=> cholate [cytosol] + HCO3- [extracellular] + S-glutathionyl-2-4-dinitrobenzene [extracellular]
   Genes: V3C99_014582
   Evidence: PMID 11076394, 11076396, 14579113

5. MAR01880
   cholate [extracellular] + glutathionyl-leukotriene C4 [cytosol] + HCO3- [cytosol] <=> cholate [cytosol] + glutathionyl-leukotriene C4 [extracellular] + HCO3- [extracellular]
   Genes: V3C99_014582
   Evidence: PMID 11076394, 11076396, 14579113

6. MAR01875
   cholate [extracellular] + GSH [cytosol] + HCO3- [cytosol] <=> cholate [cytosol] + GSH [extracellular] + HCO3- [extracellular]
   Genes: V3C99_014582
   Evidence: PMID 11076394, 11076396, 14579113

7. MAR01876
   glycocholate [extracellular] + GSH [cytosol] + HCO3- [cytosol] <=> glycocholate [cytosol] + GSH [extracellular] + HCO3- [extracellular]
   Genes: V3C99_014582
   Evidence: PMID 11076394, 11076396, 14579113

8. MAR01868
   ATP [cytosol] + glycocholate [cytosol] + H2O [cytosol] => ADP [cytosol] + glycocholate [extracellular] + H+ [cytosol] + Pi [cytosol]
   Genes: V3C99_010198 or V3C99_011756 or V3C99_013539 or V3C99_017265 or V3C99_019165
   Evidence: PMID 12663868, 17404808, 11076396

9. MAR01863
   glycocholate [extracellular] + 2 Na+ [extracellular] => glycocholate [cytosol] + 2 Na+ [cytosol]
   Genes: V3C99_000669 or V3C99_010964
   Evidence: PMID 11076396, 11819755, 17404808, 6384004

10. MAR01885
   glycocholate [extracellular] + HCO3- [cytosol] + S-glutathionyl-ethacrynic acid [cytosol] <=> glycocholate [cytosol] + HCO3- [extracellular] + S-glutathionyl-ethacrynic acid [extracellular]
   Genes: V3C99_014582
   Evidence: PMID 11076394, 11076396, 14579113

11. MAR01883
   glutathionyl-leukotriene C4 [cytosol] + glycocholate [extracellular] + HCO3- [cytosol] <=> glutathionyl-leukotriene C4 [extracellular] + glycocholate [cytosol] + HCO3- [extracellular]
   Genes: V3C99_014582
   Evidence: PMID 11076394, 11076396, 14579113

12. MAR01886
   chenodiol [extracellular] + glutathionyl-leukotriene C4 [cytosol] + HCO3- [cytosol] <=> chenodiol [cytosol] + glutathionyl-leukotriene C4 [extracellular] + HCO3- [extracellular]
   Genes: V3C99_014582
   Evidence: PMID 11076394, 11076396, 14579113

13. MAR01853
   ATP [cytosol] + chenodiol [cytosol] + H2O [cytosol] => ADP [cytosol] + chenodiol [extracellular] + H+ [cytosol] + Pi [cytosol]
   Genes: V3C99_017265
   Evidence: PMID 14716480, 15209530, 15297262

14. MAR01888
   chenodiol [extracellular] + HCO3- [cytosol] + S-glutathionyl-ethacrynic acid [cytosol] <=> chenodiol [cytosol] + HCO3- [extracellular] + S-glutathionyl-ethacrynic acid [extracellular]
   Genes: V3C99_014582
   Evidence: PMID 11076394, 11076396, 14579113

15. MAR01887
   chenodiol [extracellular] + HCO3- [cytosol] + S-glutathionyl-2-4-dinitrobenzene [cytosol] <=> chenodiol [cytosol] + HCO3- [extracellular] + S-glutathionyl-2-4-dinitrobenzene [extracellular]
   Genes: V3C99_014582
   Evidence: PMID 11076394, 11076396, 14579113

16. MAR01894
   HCO3- [cytosol] + S-glutathionyl-ethacrynic acid [cytosol] + taurochenodeoxycholate [extracellular] <=> HCO3- [extracellular] + S-glutathionyl-ethacrynic acid [extracellular] + taurochenodeoxycholate [cytosol]
   Genes: V3C99_014582
   Evidence: PMID 11076394, 11076396, 14579113

17. MAR01891
   HCO3- [cytosol] + S-glutathionyl-ethacrynic acid [cytosol] + taurocholate [extracellular] <=> HCO3- [extracellular] + S-glutathionyl-ethacrynic acid [extracellular] + taurocholate [cytosol]
   Genes: V3C99_014582
   Evidence: PMID 11076394, 11076396, 14579113

18. MAR01892
   glutathionyl-leukotriene C4 [cytosol] + HCO3- [cytosol] + taurochenodeoxycholate [extracellular] <=> glutathionyl-leukotriene C4 [extracellular] + HCO3- [extracellular] + taurochenodeoxycholate [cytosol]
   Genes: V3C99_014582
   Evidence: PMID 11076394, 11076396, 14579113

19. MAR01889
   glutathionyl-leukotriene C4 [cytosol] + HCO3- [cytosol] + taurocholate [extracellular] <=> glutathionyl-leukotriene C4 [extracellular] + HCO3- [extracellular] + taurocholate [cytosol]
   Genes: V3C99_014582
   Evidence: PMID 11076394, 11076396, 14579113

20. MAR01884
   glycocholate [extracellular] + HCO3- [cytosol] + S-glutathionyl-2-4-dinitrobenzene [cytosol] <=> glycocholate [cytosol] + HCO3- [extracellular] + S-glutathionyl-2-4-dinitrobenzene [extracellular]
   Genes: V3C99_014582
   Evidence: PMID 11076394, 11076396, 14579113

21. MAR01890
   HCO3- [cytosol] + S-glutathionyl-2-4-dinitrobenzene [cytosol] + taurocholate [extracellular] <=> HCO3- [extracellular] + S-glutathionyl-2-4-dinitrobenzene [extracellular] + taurocholate [cytosol]
   Genes: V3C99_014582
   Evidence: PMID 11076394, 11076396, 14579113

22. MAR01877
   GSH [cytosol] + HCO3- [cytosol] + taurocholate [extracellular] <=> GSH [extracellular] + HCO3- [extracellular] + taurocholate [cytosol]
   Genes: V3C99_014582
   Evidence: PMID 11076394, 11076396, 14579113

23. MAR01879
   GSH [cytosol] + HCO3- [cytosol] + taurochenodeoxycholate [extracellular] <=> GSH [extracellular] + HCO3- [extracellular] + taurochenodeoxycholate [cytosol]
   Genes: V3C99_014582
   Evidence: PMID 11076394, 11076396, 14579113

24. MAR01893
   HCO3- [cytosol] + S-glutathionyl-2-4-dinitrobenzene [cytosol] + taurochenodeoxycholate [extracellular] <=> HCO3- [extracellular] + S-glutathionyl-2-4-dinitrobenzene [extracellular] + taurochenodeoxycholate [cytosol]
   Genes: V3C99_014582
   Evidence: PMID 11076394, 11076396, 14579113

25. MAR01872
   ATP [cytosol] + H2O [cytosol] + taurochenodeoxycholate [cytosol] => ADP [cytosol] + H+ [cytosol] + Pi [cytosol] + taurochenodeoxycholate [extracellular]
   Genes: V3C99_010198 or V3C99_011756 or V3C99_013539 or V3C99_017265
   Evidence: PMID 12663868, 17404808, 11076396

26. MAR01866
   2 Na+ [extracellular] + taurochenodeoxycholate [extracellular] => 2 Na+ [cytosol] + taurochenodeoxycholate [cytosol]
   Genes: V3C99_000669 or V3C99_010964
   Evidence: PMID 11076396, 11819755, 17404808, 6384004

27. MAR01870
   ATP [cytosol] + H2O [cytosol] + taurocholate [cytosol] => ADP [cytosol] + H+ [cytosol] + Pi [cytosol] + taurocholate [extracellular]
   Genes: V3C99_010198 or V3C99_011756 or V3C99_013539 or V3C99_017265 or V3C99_019165
   Evidence: PMID 12663868, 17404808, 11076396

28. MAR01865
   2 Na+ [extracellular] + taurocholate [extracellular] => 2 Na+ [cytosol] + taurocholate [cytosol]
   Genes: V3C99_000669 or V3C99_010964
   Evidence: PMID 11076396, 11819755, 17404808, 6384004

29. MAR01864
   chenodiol [extracellular] + 2 Na+ [extracellular] => chenodiol [cytosol] + 2 Na+ [cytosol]
   Genes: V3C99_000669 or V3C99_010964
   Evidence: PMID 11076396, 11819755, 17404808, 6384004

30. MAR01862
   glycocholate [extracellular] + Na+ [extracellular] => glycocholate [cytosol] + Na+ [cytosol]
   Genes: V3C99_000669 or V3C99_010964
   Evidence: PMID 15297262

31. MAR01874
   ATP [cytosol] + glycochenodeoxycholate [cytosol] + H2O [cytosol] => ADP [cytosol] + glycochenodeoxycholate [extracellular] + H+ [cytosol] + Pi [cytosol]
   Genes: V3C99_010198 or V3C99_011756 or V3C99_013539 or V3C99_017265
   Evidence: PMID 12663868, 17404808, 11076396

32. MAR01867
   glycochenodeoxycholate [extracellular] + 2 Na+ [extracellular] => glycochenodeoxycholate [cytosol] + 2 Na+ [cytosol]
   Genes: V3C99_000669 or V3C99_010964
   Evidence: PMID 11076396, 11819755, 17404808, 6384004

Genes: V3C99_011419, V3C99_014604, V3C99_014609, V3C99_017265, V3C99_010198, V3C99_011756, V3C99_013539, V3C99_019165, V3C99_014582, V3C99_000669, V3C99_010964